MapMan bin: Protein homeostasis > proteolysis > serine-type peptidase activities > S16-class protease (LON)
Species: Oryza alta
Database: MapMan bin assignment (PLAZA 5.0)
Identifier: 19.4.2.4
Parent bin: Protein homeostasis > proteolysis > serine-type peptidase activities

Genes assigned to this bin (21):
GWHGAZTO005004, GWHGAZTO010969, GWHGAZTO023646, GWHGAZTO024566, GWHGAZTO024907, GWHGAZTO024908, GWHGAZTO035785, GWHGAZTO044099, GWHGAZTO052449, GWHGAZTO057323, GWHGAZTO063136, GWHGAZTO063137, GWHGAZTO073826, GWHGAZTO074676, GWHGAZTO074963, GWHGAZTO081312, GWHGAZTO084713, GWHGAZTO084714, GWHGAZTO091611, GWHGAZTO093153, GWHGAZTO098835
